5-phospho-alpha-D-ribose 1-diphosphate biosynthesis in Ferruginivarius sediminum

Class: Metabolic intermediate biosynthesis. Proteins placed by automatic annotation (unreviewed entries).

Sub-pathway: 5-phospho-alpha-D-ribose 1-diphosphate from D-ribose 5-phosphate (route I)
Step 1 of 1: ribose-phosphate diphosphokinase (EC 2.7.6.1). Genes: prs (DRB17_05665, A0A369TBJ3)
  D-ribose 5-phosphate + ATP = 5-phospho-alpha-D-ribose 1-diphosphate + AMP + H(+) [RHEA:15609]
